Menaquinone biosynthesis in Nocardia aurantia

Class: Quinol/quinone metabolism. Proteins placed by automatic annotation (unreviewed entries).

Sub-pathway: menaquinol from 1,4-dihydroxy-2-naphthoate
Step 1 of 2: 1,4-dihydroxy-2-naphthoate polyprenyltransferase (EC 2.5.1.74). Genes: menA (NRB56_58330, A0A7K0DWY9)
  an all-trans-polyprenyl diphosphate + 1,4-dihydroxy-2-naphthoate + H(+) = a 2-demethylmenaquinol + CO2 + diphosphate [RHEA:26478]
Step 2 of 2: demethylmenaquinone methyltransferase (EC 2.1.1.163). Genes: menG_2 (NRB56_58490, A0A7K0DWV0)
  a 2-demethylmenaquinol + S-adenosyl-L-methionine = a menaquinol + S-adenosyl-L-homocysteine + H(+) [RHEA:42640]

Not placed at a step:
Member: o-succinylbenzoate synthase (EC 4.2.1.113). Genes: menC_1 (NRB56_27540, A0A7K0DP62)
  (1R,6R)-6-hydroxy-2-succinyl-cyclohexa-2,4-diene-1-carboxylate = 2-succinylbenzoate + H2O [RHEA:10196]
Member: 2-succinyl-5-enolpyruvyl-6-hydroxy-3-cyclohexene-1-carboxylic-acid synthase (EC 2.2.1.9). Genes: menD (NRB56_58450, A0A7K0DXH8)
  isochorismate + 2-oxoglutarate + H(+) = 5-enolpyruvoyl-6-hydroxy-2-succinyl-cyclohex-3-ene-1-carboxylate + CO2 [RHEA:25593]
Member: 1,4-dihydroxy-2-naphthoyl-CoA synthase (EC 4.1.3.36). Genes: menB_3 (NRB56_58420, A0A7K0DZG2)
  2-succinylbenzoyl-CoA + H(+) = 1,4-dihydroxy-2-naphthoyl-CoA + H2O [RHEA:26562]
Member: chorismate dehydratase (EC 4.2.1.151). Genes: mqnA (NRB56_13510, A0A7K0DKP0)
  chorismate = 3-[(1-carboxyvinyl)-oxy]benzoate + H2O [RHEA:40051]
Other members. Genes: menC_2 (NRB56_67880, A0A7K0DZD1)
